# Ascorbate and aldarate metabolism - Oceanicola sp. D3
KEGG pathway ocd00053
Organism: Oceanicola sp. D3 (Prokaryotes > Bacteria > Alphaproteobacteria > Oceanicola)
Derived from the reference map by orthology, which does not show that the pathway is active here.
Only part of this genome's gene assignments is listed here.
Class: Metabolism > Carbohydrate metabolism

## UDP-GlcA/GalA biosynthesis, UDP-Glc => UDP-GlcA => UDP-GalA (module M00999, complete in this genome)
Step 1: UDP-glucose => UDP-glucuronate. UDP-glucose + H2O + 2 NAD+ <=> UDP-glucuronate + 2 NADH + 2 H+ (R00286, EC 1.1.1.22). Catalysed by UDPglucose 6-dehydrogenase: FHY55_01895.
Step 2: UDP-glucuronate <=> UDP-D-galacturonate (R01385, EC 5.1.3.6). Catalysed by UDP-glucuronate 4-epimerase: FHY55_01885.

## Further reactions
  L-Galactose => L-Galactono-1,4-lactone. L-Galactose + NAD+ <=> L-Galactono-1,4-lactone + NADH + H+ (R07675, EC 1.1.1.122). Catalysed by D-threo-aldose 1-dehydrogenase: FHY55_04610.
  D-Glucuronolactone <=> D-Glucarate. D-Glucuronolactone + NAD+ + 2 H2O <=> D-Glucarate + NADH + H+ (R02957, EC 1.2.1.3). Catalysed by aldehyde dehydrogenase (NAD+): FHY55_06050, FHY55_16375.
  D-Glucarate <=> 5-Dehydro-4-deoxy-D-glucarate. D-Glucarate <=> 5-Dehydro-4-deoxy-D-glucarate + H2O (R02752, EC 4.2.1.40). Catalysed by glucarate dehydratase: FHY55_19050.
  5-Dehydro-4-deoxy-D-glucarate <=> 2,5-Dioxopentanoate. 5-Dehydro-4-deoxy-D-glucarate <=> 2,5-Dioxopentanoate + H2O + CO2 (R02279, EC 4.2.1.41). Catalysed by 5-dehydro-4-deoxyglucarate dehydratase: FHY55_19065.
  2,5-Dioxopentanoate <=> 2-Oxoglutarate. 2,5-Dioxopentanoate + NADP+ + H2O <=> 2-Oxoglutarate + NADPH + H+ (R00264, EC 1.2.1.26, 1.2.1.3). Catalysed by aldehyde dehydrogenase (NAD+): FHY55_06050, FHY55_16375; 2,5-dioxopentanoate dehydrogenase: FHY55_19115.
  D-Glucarate <=> 2-Dehydro-3-deoxy-D-glucarate. D-Glucarate <=> 2-Dehydro-3-deoxy-D-glucarate + H2O (R08056, EC 4.2.1.40). Catalysed by glucarate dehydratase: FHY55_19050.
  2-Dehydro-3-deoxy-L-arabinonate <=> 2,5-Dioxopentanoate. 2-Dehydro-3-deoxy-L-arabinonate <=> 2,5-Dioxopentanoate + H2O (R02278, EC 4.2.1.43). Catalysed by 2-keto-3-deoxy-L-arabinonate dehydratase: FHY55_19120.
  D-Galacturonate => D-Galactaro-1,5-lactone. D-Galacturonate + NAD+ <=> D-Galactaro-1,5-lactone + NADH + H+ (R10841, EC 1.1.1.203). Catalysed by uronate dehydrogenase: FHY55_16845, FHY55_18995.
  L-Arabinonate <=> 2-Dehydro-3-deoxy-L-arabinonate. L-Arabinonate <=> 2-Dehydro-3-deoxy-L-arabinonate + H2O (R02522, EC 4.2.1.25). Catalysed by L-arabonate dehydrase: FHY55_19135.
  D-Galactarate <=> 5-Dehydro-4-deoxy-D-glucarate. D-Galactarate <=> 5-Dehydro-4-deoxy-D-glucarate + H2O (R05608, EC 4.2.1.42). Catalysed by L-talarate/galactarate dehydratase: FHY55_19090.

## Modules complete in this genome
  UDP-GlcA/GalA biosynthesis, UDP-Glc => UDP-GlcA => UDP-GalA (M00999)
